IMP biosynthesis via de novo pathway in Qipengyuania marisflavi

Class: Purine metabolism. Proteins placed by automatic annotation (unreviewed entries).

Sub-pathway: IMP from 5-formamido-1-(5-phospho-D-ribosyl)imidazole-4-carboxamide
Step 1 of 1: IMP cyclohydrolase (EC 3.5.4.10); phosphoribosylaminoimidazolecarboxamide formyltransferase (EC 2.1.2.3). Genes: purH (FEV51_08405, A0A5S3P7S8)
  IMP + H2O = 5-formamido-1-(5-phospho-D-ribosyl)imidazole-4-carboxamide [RHEA:18445]
  (6R)-10-formyltetrahydrofolate + 5-amino-1-(5-phospho-beta-D-ribosyl)imidazole-4-carboxamide = 5-formamido-1-(5-phospho-D-ribosyl)imidazole-4-carboxamide + (6S)-5,6,7,8-tetrahydrofolate [RHEA:22192]

Sub-pathway: N(1)-(5-phospho-D-ribosyl)glycinamide from 5-phospho-alpha-D-ribose 1-diphosphate
Step 1 of 2: amidophosphoribosyltransferase (EC 2.4.2.14). Genes: purF (FEV51_02310, A0A5S3PEP2)
  5-phospho-beta-D-ribosylamine + L-glutamate + diphosphate = 5-phospho-alpha-D-ribose 1-diphosphate + L-glutamine + H2O [RHEA:14905]
Step 2 of 2: phosphoribosylamine--glycine ligase (EC 6.3.4.13). Genes: purD (FEV51_08165, A0A5S3P5D9)
  5-phospho-beta-D-ribosylamine + glycine + ATP = N(1)-(5-phospho-beta-D-ribosyl)glycinamide + ADP + phosphate + H(+) [RHEA:17453]

Sub-pathway: N(2)-formyl-N(1)-(5-phospho-D-ribosyl)glycinamide from N(1)-(5-phospho-D-ribosyl)glycinamide (10-formyl THF route)
Step 1 of 1: phosphoribosylglycinamide formyltransferase 1 (EC 2.1.2.2). Genes: purN (FEV51_04140, A0A5S3PA14)
  N(1)-(5-phospho-beta-D-ribosyl)glycinamide + (6R)-10-formyltetrahydrofolate = N(2)-formyl-N(1)-(5-phospho-beta-D-ribosyl)glycinamide + (6S)-5,6,7,8-tetrahydrofolate + H(+) [RHEA:15053]

Sub-pathway: N(2)-formyl-N(1)-(5-phospho-D-ribosyl)glycinamide from N(1)-(5-phospho-D-ribosyl)glycinamide (formate route)
Step 1 of 1: phosphoribosylglycinamide formyltransferase 2 (EC 6.3.1.21). Genes: purT (FEV51_11035, A0A5S3P6X0)
  N(1)-(5-phospho-beta-D-ribosyl)glycinamide + formate + ATP = N(2)-formyl-N(1)-(5-phospho-beta-D-ribosyl)glycinamide + ADP + phosphate + H(+) [RHEA:24829]

Sub-pathway: 5-amino-1-(5-phospho-D-ribosyl)imidazole from N(2)-formyl-N(1)-(5-phospho-D-ribosyl)glycinamide
Step 1 of 2: phosphoribosylformylglycinamidine synthase (EC 6.3.5.3). Genes: purS (FEV51_05850, A0A5S3P6R2), purL (FEV51_00955, A0A5S3P8L7)
  N(2)-formyl-N(1)-(5-phospho-beta-D-ribosyl)glycinamide + L-glutamine + ATP + H2O = 2-formamido-N(1)-(5-O-phospho-beta-D-ribosyl)acetamidine + L-glutamate + ADP + phosphate + H(+) [RHEA:17129]
Step 1 of 2: phosphoribosylformylglycinamidine synthase (EC 6.3.5.3); glutaminase (EC 3.5.1.2). Genes: purQ (FEV51_05845, A0A5S3P7A2)
  N(2)-formyl-N(1)-(5-phospho-beta-D-ribosyl)glycinamide + L-glutamine + ATP + H2O = 2-formamido-N(1)-(5-O-phospho-beta-D-ribosyl)acetamidine + L-glutamate + ADP + phosphate + H(+) [RHEA:17129]
  L-glutamine + H2O = L-glutamate + NH4(+) [RHEA:15889]
Step 2 of 2: phosphoribosylformylglycinamidine cyclo-ligase (EC 6.3.3.1). Genes: purM (FEV51_04135, A0A5S3PA96)
  2-formamido-N(1)-(5-O-phospho-beta-D-ribosyl)acetamidine + ATP = 5-amino-1-(5-phospho-beta-D-ribosyl)imidazole + ADP + phosphate + H(+) [RHEA:23032]

Sub-pathway: 5-amino-1-(5-phospho-D-ribosyl)imidazole-4-carboxylate from 5-amino-1-(5-phospho-D-ribosyl)imidazole (N5-CAIR route)
Step 1 of 2: 5-(carboxyamino)imidazole ribonucleotide synthase (EC 6.3.4.18). Genes: purK (FEV51_07455, A0A5S3P6K6)
  5-amino-1-(5-phospho-beta-D-ribosyl)imidazole + hydrogencarbonate + ATP = 5-carboxyamino-1-(5-phospho-D-ribosyl)imidazole + ADP + phosphate + 2 H(+) [RHEA:19317]
Step 2 of 2: 5-(carboxyamino)imidazole ribonucleotide mutase (EC 5.4.99.18). Genes: purE (FEV51_07450, A0A5S3P513)
  5-carboxyamino-1-(5-phospho-D-ribosyl)imidazole + H(+) = 5-amino-1-(5-phospho-D-ribosyl)imidazole-4-carboxylate [RHEA:13193]

Sub-pathway: 5-amino-1-(5-phospho-D-ribosyl)imidazole-4-carboxamide from 5-amino-1-(5-phospho-D-ribosyl)imidazole-4-carboxylate
Step 1 of 2: phosphoribosylaminoimidazolesuccinocarboxamide synthase (EC 6.3.2.6). Genes: purC (FEV51_05860, A0A5S3P6Z4)
  5-amino-1-(5-phospho-D-ribosyl)imidazole-4-carboxylate + L-aspartate + ATP = (2S)-2-[5-amino-1-(5-phospho-beta-D-ribosyl)imidazole-4-carboxamido]succinate + ADP + phosphate + 2 H(+) [RHEA:22628]
Step 2 of 2: adenylosuccinate lyase (EC 4.3.2.2). Genes: FEV51_02815 (A0A5S3P9F1)
  (2S)-2-[5-amino-1-(5-phospho-beta-D-ribosyl)imidazole-4-carboxamido]succinate = 5-amino-1-(5-phospho-beta-D-ribosyl)imidazole-4-carboxamide + fumarate [RHEA:23920]
  N(6)-(1,2-dicarboxyethyl)-AMP = fumarate + AMP [RHEA:16853]
